Ubiquinone and other terpenoid-quinone biosynthesis - Cimex lectularius (bed bug)
KEGG pathway clec00130
Organism: Cimex lectularius (bed bug) (Eukaryotes > Animals > Insects > other Insecta)
Genes are placed on KEGG's reference pathway by orthology. The organism may not use every step.
Class: Metabolism > Metabolism of cofactors and vitamins

Ubiquinone biosynthesis, eukaryotes, 4-hydroxybenzoate + polyprenyl-PP => ubiquinone (module M00128, partly present):
(1) 4-Hydroxybenzoate + all-trans-Polyprenyl diphosphate => 4-Hydroxy-3-polyprenylbenzoate. all-trans-Polyprenyl diphosphate + 4-Hydroxybenzoate <=> 4-Hydroxy-3-polyprenylbenzoate + Diphosphate (R05000, EC 2.5.1.39). Catalysed by 4-hydroxybenzoate polyprenyltransferase: Coq2 (106668342).
(2) 4-Hydroxy-3-polyprenylbenzoate => 3,4-Dihydroxy-5-polyprenylbenzoate. 4-Hydroxy-3-polyprenylbenzoate + 2 Reduced [2Fe-2S] ferredoxin + Oxygen + 2 H+ <=> 3,4-Dihydroxy-5-polyprenylbenzoate + 2 Oxidized [2Fe-2S] ferredoxin + H2O (R08770, EC 1.14.15.45). Catalysed by 4-hydroxy-3-polyprenylbenzoate 5-hydroxylase / 2-methoxy-6-polyprenylphenol 4-hydroxylase: Coq6 (106661011).
(3) 3,4-Dihydroxy-5-polyprenylbenzoate => 3-Methoxy-4-hydroxy-5-polyprenylbenzoate. Reaction R08771. No gene is listed for this step.
(4) 3-Methoxy-4-hydroxy-5-polyprenylbenzoate => 2-Polyprenyl-6-methoxyphenol. 3-Methoxy-4-hydroxy-5-polyprenylbenzoate <=> 2-Polyprenyl-6-methoxyphenol + CO2 (R08772, EC 4.1.1.130). Catalysed by 4-hydroxy-3-methoxy-5-polyprenylbenzoate decarboxylase: Coq4 (106665976).
(5) 2-Polyprenyl-6-methoxyphenol => 2-Methoxy-6-all-trans-polyprenyl-1,4-benzoquinol. 2-Polyprenyl-6-methoxyphenol + 2 Reduced [2Fe-2S] ferredoxin + Oxygen + 2 H+ <=> 2-Methoxy-6-all-trans-polyprenyl-1,4-benzoquinol + 2 Oxidized [2Fe-2S] ferredoxin + H2O (R13426, EC 1.14.15.46). Catalysed by 4-hydroxy-3-polyprenylbenzoate 5-hydroxylase / 2-methoxy-6-polyprenylphenol 4-hydroxylase: Coq6.
(6) 2-Methoxy-6-all-trans-polyprenyl-1,4-benzoquinol => 5-Methoxy-2-methyl-3-(all-trans-polyprenyl)benzene-1,4-diol. S-Adenosyl-L-methionine + 2-Methoxy-6-all-trans-polyprenyl-1,4-benzoquinol <=> S-Adenosyl-L-homocysteine + 5-Methoxy-2-methyl-3-(all-trans-polyprenyl)benzene-1,4-diol (R09737, EC 2.1.1.201). Catalysed by 2-methoxy-6-polyprenyl-1,4-benzoquinol methylase: Coq5 (106673255).
(7) 5-Methoxy-2-methyl-3-(all-trans-polyprenyl)benzene-1,4-diol <=> 2-Polyprenyl-3-methyl-6-methoxy-1,4-benzoquinone. Reaction R13456. No gene is listed for this step.
(8) 2-Polyprenyl-3-methyl-6-methoxy-1,4-benzoquinone => 2-Polyprenyl-3-methyl-5-hydroxy-6-methoxy-1,4-benzoquinone. 2-Polyprenyl-3-methyl-6-methoxy-1,4-benzoquinone + NADH + Oxygen <=> 2-Polyprenyl-3-methyl-5-hydroxy-6-methoxy-1,4-benzoquinone + NAD+ + H2O (R13408, EC 1.14.13.253). Catalysed by 3-demethoxyubiquinone 3-hydroxylase (NADH): Coq7 (106672432).
(9) 2-Polyprenyl-3-methyl-5-hydroxy-6-methoxy-1,4-benzoquinone <=> Ubiquinone. Reaction R08781. No gene is listed for this step.

Further reactions:
* 5-Methoxy-2-methyl-3-(all-trans-polyprenyl)benzene-1,4-diol => 3-Demethylubiquinol. 5-Methoxy-2-methyl-3-(all-trans-polyprenyl)benzene-1,4-diol + Reduced acceptor + Oxygen <=> 3-Demethylubiquinol + Acceptor + H2O (R12067, EC 1.14.99.60). Catalysed by 3-demethoxyubiquinol 3-hydroxylase: Coq7.
* Phylloquinol => Vitamin K1 epoxide. Gla protein + Vitamin K1 epoxide + H2O <=> Gla protein precursor + Phylloquinol + CO2 + Oxygen (R05144, EC 4.1.1.90). Catalysed by vitamin K-dependent gamma-carboxylase: 106669169.
* Vitamin K1 epoxide => Phylloquinone. Phylloquinone + Oxidized dithiothreitol + H2O <=> Vitamin K1 epoxide + Dithiothreitol (R03511, EC 1.17.4.4). Catalysed by vitamin-K-epoxide reductase (warfarin-sensitive): Vkor (106663678).
* Links 2-Polyprenyl-3-methyl-6-methoxy-1,4-benzoquinone and 2-Polyprenyl-3-methyl-5-hydroxy-6-methoxy-1,4-benzoquinone. 2-Polyprenyl-3-methyl-6-methoxy-1,4-benzoquinone + Reduced acceptor + Oxygen <=> 2-Polyprenyl-3-methyl-5-hydroxy-6-methoxy-1,4-benzoquinone + Acceptor + H2O (R08775, EC 1.14.13.-). Catalysed by 3-demethoxyubiquinol 3-hydroxylase: Coq7.
* Menaquinol => 2,3-Epoxymenaquinone. 2,3-Epoxymenaquinone + Gla protein + H2O <=> Menaquinol + Gla protein precursor + CO2 + Oxygen (R09991, EC 4.1.1.90). Catalysed by vitamin K-dependent gamma-carboxylase: 106669169.
* 2,3-Epoxymenaquinone => Menaquinone. 2,3-Epoxymenaquinone + Dithiothreitol <=> Menaquinone + Oxidized dithiothreitol + H2O (R09992, EC 1.17.4.4). Catalysed by vitamin-K-epoxide reductase (warfarin-sensitive): Vkor.
* L-Tyrosine => 3-(4-Hydroxyphenyl)pyruvate. L-Tyrosine + 2-Oxoglutarate <=> 3-(4-Hydroxyphenyl)pyruvate + L-Glutamate (R00734, EC 2.6.1.5). Catalysed by tyrosine aminotransferase: Tat (106666804).
* 3-(4-Hydroxyphenyl)pyruvate => Homogentisate. 3-(4-Hydroxyphenyl)pyruvate + Oxygen <=> Homogentisate + CO2 (R02521, EC 1.13.11.27). Catalysed by 4-hydroxyphenylpyruvate dioxygenase: 106661584.
* 4-Coumarate => p-Coumaroyl-CoA. ATP + 4-Coumarate + CoA <=> AMP + Diphosphate + p-Coumaroyl-CoA (R01616, EC 6.2.1.12). Catalysed by 4-coumarate--CoA ligase: 106672972, 106673035, 106673036, 106672742, 106672272, 106672281, 106674050, 106661126.
* 2-Polyprenyl-6-methoxyphenol + Oxygen <=> 2-Polyprenyl-6-methoxy-1,4-benzoquinone + H2O (R08773, EC 1.14.13.-). Catalysed by 4-hydroxy-3-polyprenylbenzoate 5-hydroxylase / 2-methoxy-6-polyprenylphenol 4-hydroxylase: Coq6.
* 2-Polyprenyl-6-methoxy-1,4-benzoquinone + S-Adenosyl-L-methionine <=> 2-Polyprenyl-3-methyl-6-methoxy-1,4-benzoquinone + S-Adenosyl-L-homocysteine (R08774). Catalysed by 2-methoxy-6-polyprenyl-1,4-benzoquinol methylase: Coq5.
